L-tryptophan degradation via kynurenine pathway in Actinomadura madurae

Class: Amino-acid degradation. Proteins placed by automatic annotation (unreviewed entries).

Sub-pathway: L-kynurenine from L-tryptophan
Step 1 of 2: tryptophan 2,3-dioxygenase (EC 1.13.11.11). Genes: kynA (SAMN04489713_109380, A0A1I5K7G5)
  L-tryptophan + O2 = N-formyl-L-kynurenine [RHEA:24536]
